One subsystem of EMBL GEMs Actinoplanes missouriensis 431, a genome-scale metabolic model of Actinoplanes missouriensis 431: 4 reactions and 6 genes.
The model file names no subsystems; reactions are grouped by the subsystem or pathway that their identifiers have in BiGG, VMH, KEGG or MetaCyc, so a group may be only a fragment of its pathway.

1. 2-oxoglutarate synthase (rev), EC 1.2.7.3
   2-Oxoglutarate + Coenzyme A + H+ + Oxidized ferredoxin → CO2 + Succinyl-CoA + Reduced ferredoxin  (cytosol)

2. Pyruvate carboxylase, EC 6.4.1.1
   ATP + Bicarbonate + Pyruvate → ADP + H+ + Oxaloacetate + Phosphate  (cytosol)
   Genes: WP_014447404.1 or WP_041829706.1 or WP_041830232.1

3. Pyruvate dehydrogenase (dihydrolipoamide dehydrogenase) reversible, EC 1.8.1.4
   Nicotinamide adenine dinucleotide + Dihydrolipoamide → H+ + Nicotinamide adenine dinucleotide - reduced + Lipoamide  (cytosol)
   Genes: WP_014441506.1 or (WP_014442692.1 and WP_014447558.1)

4. Oxoglutarate dehydrogenase (lipoamide), EC 1.2.4.2
   2-Oxoglutarate + H+ + Lipoamide ⇌ CO2 + S Succinyldihydrolipoamide  (cytosol)

Subsystem: TCA cycle